A KEGG organism pathway
Organism: Passer montanus (Eurasian tree sparrow) (Eukaryotes > Animals > Birds > Passeriformes)
Genes are placed on KEGG's reference pathway by orthology. The organism may not use every step.

Reactions
* L-Cysteine => 3-Sulfino-L-alanine. L-Cysteine + Oxygen <=> 3-Sulfino-L-alanine (R00893, EC 1.13.11.20). Catalysed by cysteine dioxygenase: CDO1 (120512620).
* L-Cysteate => Taurine. L-Cysteate <=> Taurine + CO2 (R01682, EC 4.1.1.15, 4.1.1.29). Catalysed by glutamate decarboxylase: GAD1 (120497629), GAD2 (120502129); sulfinoalanine decarboxylase / aspartate 1-decarboxylase: CSAD (120500603), GADL1 (120503031).
* Taurine => 5-L-Glutamyl-taurine. (5-L-Glutamyl)-peptide + Taurine <=> Peptide + 5-L-Glutamyl-taurine (R01687, EC 2.3.2.2). Catalysed by gamma-glutamyltranspeptidase / glutathione hydrolase: GGT7 (120497738); gamma-glutamyltranspeptidase / glutathione hydrolase / leukotriene-C4 hydrolase: GGT5 (120510345), GGT1 (120510354).
* Taurine => Taurocholate. Choloyl-CoA + Taurine <=> CoA + Taurocholate (R03720, EC 2.3.1.65). Catalysed by bile acid-CoA:amino acid N-acyltransferase: 120499625.
* 3-Sulfino-L-alanine => Hypotaurine. 3-Sulfino-L-alanine <=> Hypotaurine + CO2 (R02466, EC 4.1.1.15, 4.1.1.29). Catalysed by glutamate decarboxylase: GAD1, GAD2; sulfinoalanine decarboxylase / aspartate 1-decarboxylase: CSAD, GADL1.
* Hypotaurine => Taurine. Hypotaurine + NADPH + H+ + Oxygen <=> Taurine + NADP+ + H2O (R12959, EC 1.8.1.-). Catalysed by dimethylaniline monooxygenase (N-oxide forming) / hypotaurine monooxygenase: 120497557, 120497559, FMO1 (120512260), 120512266.
* Cysteamine => Hypotaurine. Cysteamine + Oxygen <=> Hypotaurine (R02467, EC 1.13.11.19). Catalysed by cysteamine dioxygenase: ADO (120507240).

The pathway described above: Taurine and hypotaurine metabolism - Passer montanus (Eurasian tree sparrow)
KEGG pathway pmoa00430
Class: Metabolism > Metabolism of other amino acids
